One subsystem of AGORA2 Prevotella aurantiaca JCM 15754, a genome-scale metabolic model of Prevotella aurantiaca JCM 15754, version 2.01: 3 reactions and 5 genes.
Reactions are grouped by the subsystem they have in other AGORA2 strains.

reaction | equation | compartment | EC | gene rule | PMID
Acetyl Coenzyme A Carboxylase | Acetyl-CoA + ATP + Bicarbonate → ADP + H+ + Malonyl-CoA + phosphate | cytoplasm | 6.4.1.2 | - | -
Malonyl Coenzyme A-Acp Transacylase | acyl carrier protein + Malonyl-CoA ⇌ CoA + Malonyl-[acyl-carrier protein] | cytoplasm | 2.3.1.85 | JCM15754_RS01600 | -
Acetyl Coenzyme A Acp Transacylase | acyl carrier protein + Acetyl-CoA ⇌ Acetyl-ACP + CoA | cytoplasm | 2.3.1.38 | (JCM15754_RS04220 or JCM15754_RS04230 or JCM15754_RS03970) and JCM15754_RS02185 | -

Genes: JCM15754_RS04220, JCM15754_RS04230, JCM15754_RS03970, JCM15754_RS02185, JCM15754_RS01600

Subsystem: Fatty acid oxidation